# Folate transport and metabolism - Hermetia illucens (black soldier fly)
KEGG pathway his04981
Organism: Hermetia illucens (black soldier fly) (Eukaryotes > Animals > Insects > Diptera)
The steps and any description are KEGG's general ones. This genome's genes are matched to them by orthology.
Class: Organismal Systems > Digestive system

Genes:
- 119659316: 5-formyltetrahydrofolate cyclo-ligase-like [K01934; EC 6.3.3.2]
- pug (119658784): C-1-tetrahydrofolate synthase, cytoplasmic isoform X1 [K00288; EC 1.5.1.5, 3.5.4.9, 6.3.4.3]
- MRP (119658491): multidrug resistance-associated protein 1 isoform X1 [K05665; EC 7.6.2.3]
- Fpgs1 (119656203): folylpolyglutamate synthase, mitochondrial [K01930; EC 6.3.2.17]
- Dhfr (119659463): dihydrofolate reductase [K00287; EC 1.5.1.3]
- Shmt (119655240): LOW QUALITY PROTEIN: serine hydroxymethyltransferase, cytosolic [K00600; EC 2.1.2.1]
- 119656745: thymidylate synthase [K00560; EC 2.1.1.45]
- 119658567: multidrug resistance-associated protein 4-like [K05673]
- 119658980: multidrug resistance-associated protein 4-like [K05673]
- 119659002: probable multidrug resistance-associated protein lethal(2)03659 [K05673]
- 119659171: probable multidrug resistance-associated protein lethal(2)03659 [K05673]
- 119659308: probable multidrug resistance-associated protein lethal(2)03659 [K05673]
- 119659346: probable multidrug resistance-associated protein lethal(2)03659 [K05673]
- 119659545: probable multidrug resistance-associated protein lethal(2)03659 [K05673]
- 119659760: multidrug resistance-associated protein 4-like [K05673]
- 119660336: multidrug resistance-associated protein 4-like [K05673]
- 119660596: multidrug resistance-associated protein 4-like isoform X1 [K05673]
- 119646369: homocysteine S-methyltransferase 1-like [K00547; EC 2.1.1.10]
- 119659822: homocysteine S-methyltransferase 1-like isoform X1 [K00547; EC 2.1.1.10]
- 119661263: homocysteine S-methyltransferase 1-like [K00547; EC 2.1.1.10]
- 119661539: homocysteine S-methyltransferase 1-like [K00547; EC 2.1.1.10]
- 119661540: homocysteine S-methyltransferase 2-like [K00547; EC 2.1.1.10]
